Organism: Glycine max
Source: MapMan bin assignment (MapMan store resource 533)

Cohesin regulator complex (12):
glyma.13g123700, LOC100775734, LOC100779503, LOC100791405, LOC100791953, LOC100803412, LOC100809967, LOC100810448, LOC100810550, LOC100810733, LOC100815989, LOC102661287

Cohesin loading (7):
- LOC100797795 (sister chromatid cohesion protein SCC2)
- LOC100795742 (probable serine/threonine-protein kinase cdc7)
- glyma.19g029100
- LOC100792021 (sister chromatid cohesion protein SCC2)
- LOC100780498 (sister chromatid cohesion protein SCC4)
- LOC100783107 (probable serine/threonine-protein kinase cdc7)
- LOC100777199 (sister chromatid cohesion protein SCC4)

Cohesin establishment (20):
- B12 (AS3/PDS5-related)
- glyma.03g201800
- glyma.14g149100
- LOC100527580 (uncharacterized LOC100527580)
- LOC100775397 (sister chromatid cohesion protein PDS5 homolog A)
- LOC100777822 (sister chromatid cohesion protein PDS5 homolog A)
- LOC100781036 (nucleolar protein dao-5)
- LOC100786330 (uncharacterized LOC100786330)
- LOC100789737 (wings apart-like protein 1)
- LOC100790092 (muscle M-line assembly protein unc-89)
- LOC100797685 (sister chromatid cohesion protein PDS5 homolog A)
- LOC100797921 (sister chromatid cohesion protein PDS5 homolog A)
- LOC100806542 (wings apart-like protein 1)
- LOC100809147 (nucleolar protein dao-5)
- LOC100809303 (protein CHROMOSOME TRANSMISSION FIDELITY 7)
- LOC100811441 (protein CHROMOSOME TRANSMISSION FIDELITY 7)
- LOC100812058 (uncharacterized LOC100812058)
- LOC100816692 (sister chromatid cohesion protein PDS5 homolog A-B)
- LOC100818050 (uncharacterized LOC100818050)
- LOC102665410 (sister chromatid cohesion protein PDS5 homolog B-B)

Cohesin dissociation (8):
- LOC100778812 (SHUGOSHIN 2)
- LOC100791010 (separase)
- LOC100798738 (protein PATRONUS 2)
- LOC100800445 (SHUGOSHIN 1)
- LOC100801538 (shugoshin-1)
- LOC100805306 (separase)
- LOC100806971 (protein PATRONUS 2)
- LOC102665348 (shugoshin-1)

Spindle assembly checkpoint machinery (25):
glyma.13g080600, LOC100802272, LOC100817261, LOC100784968, LOC100808389, LOC100783816, LOC100783171, LOC100816674, LOC100806627, LOC100808950, LOC100818414, LOC100783684, LOC100788990, LOC100800482, LOC100820541, glyma.16g124100, LOC100799090, LOC112997601, LOC100784209, LOC100795003, LOC100808312, LOC100789307, LOC100798072, LOC100780144, LOC100815984

Meiosis II spindle orientation (8):
LOC100818713, LOC100809992, LOC100797723, glyma.08g303300, LOC100777669, LOC100799259, LOC100793706, LOC100527635

MapMan bin: Cell division > cell cycle organisation > sister chromatid separation
Identifier: 13.2.5
Parent bin: Cell division > cell cycle organisation
Child terms with annotated genes: Cell division > cell cycle organisation > sister chromatid separation > cohesin regulator complex (12); Cell division > cell cycle organisation > sister chromatid separation > cohesin loading (7); Cell division > cell cycle organisation > sister chromatid separation > cohesin establishment (20); Cell division > cell cycle organisation > sister chromatid separation > cohesin dissociation (8); Cell division > cell cycle organisation > sister chromatid separation > spindle assembly checkpoint machinery (25); Cell division > cell cycle organisation > sister chromatid separation > meiosis II spindle orientation (8)
